AMP biosynthesis via de novo pathway in Candidatus Erwinia haradaeae

Class: Purine metabolism. Proteins placed by automatic annotation (unreviewed entries).

Sub-pathway: AMP from IMP
Step 1 of 2: adenylosuccinate synthase (EC 6.3.4.4). Genes: purA (ERCIPSTX3056_099, A0A451DIZ4)
  IMP + L-aspartate + GTP = N(6)-(1,2-dicarboxyethyl)-AMP + GDP + phosphate + 2 H(+) [RHEA:15753]
Step 2 of 2: adenylosuccinate lyase (EC 4.3.2.2). Genes: purB (ERCIPSTX3056_623, A0A451DLN8)
  (2S)-2-[5-amino-1-(5-phospho-beta-D-ribosyl)imidazole-4-carboxamido]succinate = 5-amino-1-(5-phospho-beta-D-ribosyl)imidazole-4-carboxamide + fumarate [RHEA:23920]
  N(6)-(1,2-dicarboxyethyl)-AMP = fumarate + AMP [RHEA:16853]
